L-leucine biosynthesis in Formosa sediminum

Class: Amino-acid biosynthesis. Proteins placed by automatic annotation (unreviewed entries).

Sub-pathway: L-leucine from 3-methyl-2-oxobutanoate
Step 2 of 4: 3-isopropylmalate dehydratase (EC 4.2.1.33). Genes: leuD (FNB79_02270, A0A516GMU5), leuC (FNB79_02265, A0A516GMU6)
  (2R,3S)-3-isopropylmalate = (2S)-2-isopropylmalate [RHEA:32287]
Step 3 of 4: 3-isopropylmalate dehydrogenase (EC 1.1.1.85). Genes: leuB (FNB79_02275, A0A516GMX2)
  (2R,3S)-3-isopropylmalate + NAD(+) = 4-methyl-2-oxopentanoate + CO2 + NADH [RHEA:32271]
Step 4 of 4: branched-chain-amino-acid transaminase (EC 2.6.1.42). Genes: FNB79_07990 (A0A516GQW6)
  L-valine + 2-oxoglutarate = 3-methyl-2-oxobutanoate + L-glutamate [RHEA:24813]
  L-leucine + 2-oxoglutarate = 4-methyl-2-oxopentanoate + L-glutamate [RHEA:18321]
  L-isoleucine + 2-oxoglutarate = (S)-3-methyl-2-oxopentanoate + L-glutamate [RHEA:24801]
